Organism: Tangfeifania diversioriginum. Proteins placed by automatic annotation (unreviewed entries).

Other members. Genes: SAMN05444280_12225 (A0A1M6K3P1)

Pathway: malonyl-CoA biosynthesis (lipid metabolism) in Tangfeifania diversioriginum.
